MapMan bin: Cellular respiration > oxidative phosphorylation > cytochrome c oxidase complex
Species: Secale cereale
Database: MapMan bin assignment (PLAZA 5.0)
Identifier: 2.4.5
Parent bin: Cellular respiration > oxidative phosphorylation
Child terms with annotated genes: Cellular respiration > oxidative phosphorylation > cytochrome c oxidase complex > core components (19); Cellular respiration > oxidative phosphorylation > cytochrome c oxidase complex > accessory assembly components (22)

Cellular respiration > oxidative phosphorylation > cytochrome c oxidase complex > core components (19):
GWHGASIY037085 GWHGASIY013436 GWHGASIY028537 GWHGASIY015571 GWHGASIY022114 GWHGASIY013496 GWHGASIY006451 GWHGASIY024877 GWHGASIY015192 GWHGASIY025051 GWHGASIY015197 GWHGASIY019729 GWHGASIY037171 GWHGASIY015193 GWHGASIY005741 GWHGASIY007293 GWHGASIY013433 GWHGASIY015158 GWHGASIY009615

Cellular respiration > oxidative phosphorylation > cytochrome c oxidase complex > accessory assembly components (22):
- GWHGASIY002282
- GWHGASIY002283
- GWHGASIY002284
- GWHGASIY002287
- GWHGASIY002293
- GWHGASIY002294
- GWHGASIY003778
- GWHGASIY004967
- GWHGASIY005676
- GWHGASIY017953
- GWHGASIY018416
- GWHGASIY020422
- GWHGASIY020428
- GWHGASIY025715
- GWHGASIY025992
- GWHGASIY030153
- GWHGASIY033792
- GWHGASIY038004
- GWHGASIY038751
- GWHGASIY041155
- GWHGASIY041220
- GWHGASIY043372
